Organism: Zea mays
Source: MapMan bin assignment (PLAZA 5.0)

Calcium-dependent activator (2):
- LOC100283705 (uncharacterized LOC100283705)
- LOC100285616 (calcineurin B-like protein 4)

Protein kinase (2):
- LOC103629772 (CBL-interacting protein kinase 24)
- LOC100193471 (uncharacterized LOC100193471)

Calcium-dependent regulatory protein (1):
- LOC100193926 (uncharacterized LOC100193926)

MapMan bin: External stimuli response > salinity > SOS (Salt Overly Sensitive) signalling pathway > SOS3-SOS2 signalling
Identifier: 26.6.1.1
Parent bin: External stimuli response > salinity > SOS (Salt Overly Sensitive) signalling pathway
Child terms with annotated genes: External stimuli response > salinity > SOS (Salt Overly Sensitive) signalling pathway > SOS3-SOS2 signalling > calcium-dependent SOS2 activator (SOS3) (2); External stimuli response > salinity > SOS (Salt Overly Sensitive) signalling pathway > SOS3-SOS2 signalling > protein kinase (SOS2) (2); External stimuli response > salinity > SOS (Salt Overly Sensitive) signalling pathway > SOS3-SOS2 signalling > calcium-dependent regulatory protein (SCaBP8/CBL10) (1)
